putrescine biosynthesis III

Organism: Prunus avium
Source: SweetcherryCyc enzyme list, placed on PMN pathways by enzyme name (computationally predicted pathway/genome database)

Reaction steps:
1. H2O + L-arginine => urea + L-ornithine (EC 3.5.3.1; ARGINASE-RXN)
   enzyme: arginase, encoded by PAV_SC0000675.1_G1060.1.BR, PAV_SC0002148.1_G090.1.MK, PAV_SC0002148.1_G120.1.MK, PAV_CO4060979.1_G010.1.MK
2. L-ornithine + H+ => putrescine + CO2 (EC 4.1.1.17; ORNDECARBOX-RXN)
   enzyme: ornithine decarboxylase, encoded by PAV_SC0000829.1_G360.1.MK, PAV_SC0000829.1_G390.1.MK, PAV_SC0002690.1_G050.1.MK, PAV_SC0002690.1_G060.1.MK

Genes (8): PAV_SC0000675.1_G1060.1.BR, PAV_SC0002148.1_G090.1.MK, PAV_SC0002148.1_G120.1.MK, PAV_CO4060979.1_G010.1.MK, PAV_SC0000829.1_G360.1.MK, PAV_SC0000829.1_G390.1.MK, PAV_SC0002690.1_G050.1.MK, PAV_SC0002690.1_G060.1.MK

Identifier: PWY-46
Synonyms: ODC pathway
Pathway class: Putrescine Biosynthesis
Part of: superpathway of polyamine biosynthesis II
Linked pathways: putrescine -> spermidine biosynthesis I
Evidence in the reference record: experimental

Summary (from the reference record of this pathway):
General Backround The polyamines (the most common of which are putrescine, spermidine, and spermine) are a group of positively charged organic polycations that are involved in many biological processes, including binding to nucleic acids, stabilizing membranes, and stimulating several enzymes [PMID 3157043, 4873311, 1409623, 2185470]. While it is clear that polyamines are essential for normal cell growth, we still do not fully understand their specific molecular functions in vivo [PMID 3157043]. putrescine and spermidine are found in all life forms, and spermine is found mostly in eukaryotes. putrescine can be formed either directly from L-ornithine by ornithine decarboxylase (ODC) (see putrescine biosynthesis III) or indirectly from L-arginine by arginine decarboxylase (ADC) (see putrescine biosynthesis I and putrescine biosynthesis II). While the ODC pathway was considered the only mammalian pathway for polyamine biosynthesis, recently the presence of the ADC pathway in mammals has been demonstrated [PMID 11804860, 14738999]. In higher plants the presence of both pathways has been known for some time [PMID 11537482]. In bacteria, both pathways are common, and are often found side by side in the same organism [PMID 3157043]. About This Pathway In the ODC pathway putrescine is generated in a single reaction from L-ornithine by the enzyme ornithine decarboxylase. L-ornithine can be decarboxylated into putrescine for two purposes - either anabolically, for the generation of putrescine as a polyamine on its own, or as a precursor of spermidine, or catabolically, as a carbon and nitrogen source. Catabolic L-ornithine degradation is illustrated in the pathway superpathway of ornithine degradation. Enteric bacteria possess two forms of ornithine decarboxylase, a biosynthetic (or constitutive) form (for example, ornithine decarboxylase, biosynthetic), apparently present in all strains of Escherichia coli, and a biodegradative (or inducible) form (for example, ornithine decarboxylase, degradative), which is present in only some strains of Escherichia coli [PMID 3157043, 1939141]. Other organisms, such as Pseudomonas aeruginosa appear to have only a single ornithine decarboxylase, which is regulated in a complex manner to ensure proper expression for both polyamine biosynthesis and catabolism. Biosynthetic ornithine decarboxylase is inhibited by both putrescine and spermidine, and is activated by GTP and other nucleotides [PMID 4370496]. A synthetic compound, difluoromethylornithine, is a very potent mechanism-based (suicide) irreversible inhibitor of most ornithine decarboxylases, which has attracted much attention [PMID 6421528]. Interestingly, the Escherichia coli K-12 enzyme is completely immune to this inhibitor [PMID 6800359]. The formation of putrescine by the catalytic action of ornithine decarboxylase in Saccharomyces cerevisiae has been determined utilizing null mutants of the encoding gene (Δspe1) which are unable to grow but can be rescued by addition of polyamines to the growth medium [PMID 7929015, 7492339]. The regulation of the ornithine decarboxylase activity in yeast has been proposed to occur via an antizyme-like mechanism which controls the degradation of the enzyme [PMID 11535806].
